Organism: Jannaschia rubra. Proteins placed by automatic annotation (unreviewed entries).

Member: D-alanine--D-alanine ligase (EC 6.3.2.4). Genes: ddlB (JAN5088_01161, A0A0M6XML8)
  2 D-alanine + ATP = D-alanyl-D-alanine + ADP + phosphate + H(+) [RHEA:11224]
Member: UDP-N-acetylmuramate dehydrogenase (EC 1.3.1.98). Genes: murB (JAN5088_01160, A0A0M6XQH0)
  UDP-N-acetyl-alpha-D-muramate + NADP(+) = UDP-N-acetyl-3-O-(1-carboxyvinyl)-alpha-D-glucosamine + NADPH + H(+) [RHEA:12248]
Member: glutamate racemase (EC 5.1.1.3). Genes: murI (JAN5088_03051, A0A0M6XU19)
  L-glutamate = D-glutamate [RHEA:12813]
Member: UDP-N-acetylmuramoyl-L-alanine--D-glutamate ligase (EC 6.3.2.9). Genes: murD (JAN5088_00770, A0A0M6XP82)
  UDP-N-acetyl-alpha-D-muramoyl-L-alanine + D-glutamate + ATP = UDP-N-acetyl-alpha-D-muramoyl-L-alanyl-D-glutamate + ADP + phosphate + H(+) [RHEA:16429]
Member: UDP-N-acetylglucosamine 1-carboxyvinyltransferase (EC 2.5.1.7). Genes: murA (JAN5088_00443, A0A0M6XNJ8)
  phosphoenolpyruvate + UDP-N-acetyl-alpha-D-glucosamine = UDP-N-acetyl-3-O-(1-carboxyvinyl)-alpha-D-glucosamine + phosphate [RHEA:18681]
Member: UDP-N-acetylmuramate--L-alanine ligase (EC 6.3.2.8). Genes: murC (JAN5088_01158, A0A0M6XQA6)
  UDP-N-acetyl-alpha-D-muramate + L-alanine + ATP = UDP-N-acetyl-alpha-D-muramoyl-L-alanine + ADP + phosphate + H(+) [RHEA:23372]
Member: UDP-N-acetylmuramoyl-L-alanyl-D-glutamate--2,6-diaminopimelate ligase (EC 6.3.2.13). Genes: murE (JAN5088_00775, A0A0M6XLJ4)
  UDP-N-acetyl-alpha-D-muramoyl-L-alanyl-D-glutamate + meso-2,6-diaminopimelate + ATP = UDP-N-acetyl-alpha-D-muramoyl-L-alanyl-gamma-D-glutamyl-meso-2,6-diaminopimelate + ADP + phosphate + H(+) [RHEA:23676]
Member: peptidoglycan glycosyltransferase (EC 2.4.99.28). Genes: mrdB (JAN5088_00909, A0A0M6XLW8), pbpG_2 (JAN5088_02058, A0A0M6XQ44), pbpG_1 (JAN5088_01236, A0A0M6XQN6), mrcA (JAN5088_02741, A0A0M6XTB9)
  [GlcNAc-(1->4)-Mur2Ac(oyl-L-Ala-gamma-D-Glu-L-Lys-D-Ala-D-Ala)](n)-di-trans,octa-cis-undecaprenyl diphosphate + beta-D-GlcNAc-(1->4)-Mur2Ac(oyl-L-Ala-gamma-D-Glu-L-Lys-D-Ala-D-Ala)-di-trans,octa-cis-undecaprenyl diphosphate = [GlcNAc-(1->4)-Mur2Ac(oyl-L-Ala-gamma-D-Glu-L-Lys-D-Ala-D-Ala)](n+1)-di-trans,octa-cis-undecaprenyl diphosphate + di-trans,octa-cis-undecaprenyl diphosphate + H(+) [RHEA:23708]
Member: UDP-N-acetylmuramoyl-tripeptide--D-alanyl-D-alanine ligase (EC 6.3.2.10). Genes: murF (JAN5088_00774, A0A0M6XPG7)
  D-alanyl-D-alanine + UDP-N-acetyl-alpha-D-muramoyl-L-alanyl-gamma-D-glutamyl-meso-2,6-diaminopimelate + ATP = UDP-N-acetyl-alpha-D-muramoyl-L-alanyl-gamma-D-glutamyl-meso-2,6-diaminopimeloyl-D-alanyl-D-alanine + ADP + phosphate + H(+) [RHEA:28374]
Member: phospho-N-acetylmuramoyl-pentapeptide-transferase (EC 2.7.8.13). Genes: mraY (JAN5088_00773, A0A0M6XPR3)
  UDP-N-acetyl-alpha-D-muramoyl-L-alanyl-gamma-D-glutamyl-meso-2,6-diaminopimeloyl-D-alanyl-D-alanine + di-trans,octa-cis-undecaprenyl phosphate = di-trans,octa-cis-undecaprenyl diphospho-N-acetyl-alpha-D-muramoyl-L-alanyl-D-glutamyl-meso-2,6-diaminopimeloyl-D-alanyl-D-alanine + UMP [RHEA:28386]
Member: undecaprenyldiphospho-muramoylpentapeptide beta-N-acetylglucosaminyltransferase (EC 2.4.1.227). Genes: murG (JAN5088_01157, A0A0M6XNZ0)
  di-trans,octa-cis-undecaprenyl diphospho-N-acetyl-alpha-D-muramoyl-L-alanyl-D-glutamyl-meso-2,6-diaminopimeloyl-D-alanyl-D-alanine + UDP-N-acetyl-alpha-D-glucosamine = di-trans,octa-cis-undecaprenyl diphospho-[N-acetyl-alpha-D-glucosaminyl-(1->4)]-N-acetyl-alpha-D-muramoyl-L-alanyl-D-glutamyl-meso-2,6-diaminopimeloyl-D-alanyl-D-alanine + UDP + H(+) [RHEA:31227]
Other members. Genes: ykuD (JAN5088_00298, A0A0M6XK23), erfK_1 (JAN5088_01067, A0A0M6XNP9), erfK_2 (JAN5088_01879, A0A0M6XPR2), JAN5088_02062 (A0A0M6XQ55), JAN5088_01322 (A0A0M6XQV4), erfK_3 (JAN5088_02064, A0A0M6XRD9), murJ (JAN5088_02184, A0A0M6XRQ8), JAN5088_02922 (A0A0M6XSQ1), ynhG_1 (JAN5088_03295, A0A0M6XTK2), dacF_2 (JAN5088_02991, A0A0M6XTW5), ynhG_2 (JAN5088_03344, A0A0M6XUV8), JAN5088_03348 (A0A0M6XUZ5), JAN5088_03299 (A0A0M6XW33)

Pathway: peptidoglycan biosynthesis (cell wall biogenesis) in Jannaschia rubra.
